# Phenylalanine, tyrosine and tryptophan biosynthesis - Chryseobacterium capnotolerans
KEGG pathway ccao00400
Organism: Chryseobacterium capnotolerans (Prokaryotes > Bacteria > Bacteroidota > Chryseobacterium)
Genes are placed on KEGG's reference pathway by orthology. The organism may not use every step.
Class: Metabolism > Amino acid metabolism

## Tryptophan biosynthesis, chorismate => tryptophan (module M00023, complete in this genome)
Step 1: Chorismate => Anthranilate. Chorismate + Ammonia <=> Anthranilate + Pyruvate + H2O (R00985, EC 4.1.3.27). Catalysed by anthranilate synthase component I: H5J24_13855; anthranilate synthase component II: H5J24_13860. Alternatively: Chorismate + L-Glutamine <=> Anthranilate + Pyruvate + L-Glutamate (R00986, EC 4.1.3.27). Catalysed by anthranilate synthase component I: H5J24_13855; anthranilate synthase component II: H5J24_13860.
Step 2: Anthranilate <=> N-(5-Phospho-D-ribosyl)anthranilate. N-(5-Phospho-D-ribosyl)anthranilate + Diphosphate <=> Anthranilate + 5-Phospho-alpha-D-ribose 1-diphosphate (R01073, EC 2.4.2.18). Catalysed by anthranilate phosphoribosyltransferase: trpD (H5J24_13865).
Step 3: N-(5-Phospho-D-ribosyl)anthranilate <=> 1-(2-Carboxyphenylamino)-1-deoxy-D-ribulose 5-phosphate (R03509, EC 5.3.1.24). Catalysed by phosphoribosylanthranilate isomerase: H5J24_13875.
Step 4: 1-(2-Carboxyphenylamino)-1-deoxy-D-ribulose 5-phosphate <=> Indoleglycerol phosphate. 1-(2-Carboxyphenylamino)-1-deoxy-D-ribulose 5-phosphate <=> Indoleglycerol phosphate + CO2 + H2O (R03508, EC 4.1.1.48). Catalysed by indole-3-glycerol phosphate synthase: trpC (H5J24_13870).
Step 5: Indoleglycerol phosphate <=> L-Tryptophan. L-Serine + Indoleglycerol phosphate <=> L-Tryptophan + D-Glyceraldehyde 3-phosphate + H2O (R02722, EC 4.2.1.20). Catalysed by tryptophan synthase alpha chain: H5J24_13895; tryptophan synthase beta chain: trpB (H5J24_13890).

## Phenylalanine biosynthesis, chorismate => phenylpyruvate => phenylalanine (module M00024, partly present)
Step 1: Chorismate <=> Prephenate (R01715, EC 5.4.99.5). Catalysed by chorismate mutase: H5J24_11575.
Step 2: Prephenate => Phenylpyruvate. Prephenate <=> Phenylpyruvate + H2O + CO2 (R01373, EC 4.2.1.51). Catalysed by prephenate dehydratase: pheA (H5J24_13590).
Step 3: Phenylpyruvate <=> L-Phenylalanine. L-Phenylalanine + 2-Oxoglutarate <=> Phenylpyruvate + L-Glutamate (R00694, EC 2.6.1.1, 2.6.1.9). Catalysed by aspartate aminotransferase: H5J24_02445, H5J24_08805, H5J24_11415; histidinol-phosphate aminotransferase: hisC (H5J24_10290).

## Tyrosine biosynthesis, chorismate => HPP => tyrosine (module M00025, partly present)
Step 1: Chorismate <=> Prephenate. Reaction R01715 (H5J24_11575), as in step 1 of module M00024.
Step 2: Prephenate <=> 3-(4-Hydroxyphenyl)pyruvate. Prephenate + NAD+ <=> 3-(4-Hydroxyphenyl)pyruvate + CO2 + NADH + H+ (R01728, EC 1.3.1.12). Catalysed by prephenate dehydrogenase: H5J24_14885.
Step 3: 3-(4-Hydroxyphenyl)pyruvate <=> L-Tyrosine. L-Tyrosine + 2-Oxoglutarate <=> 3-(4-Hydroxyphenyl)pyruvate + L-Glutamate (R00734, EC 2.6.1.1, 2.6.1.9). Catalysed by aspartate aminotransferase: H5J24_02445, H5J24_08805, H5J24_11415; histidinol-phosphate aminotransferase: hisC.

## Further reactions
* 2-Dehydro-3-deoxy-D-arabino-heptonate 7-phosphate => 3-Dehydroquinate. 2-Dehydro-3-deoxy-D-arabino-heptonate 7-phosphate <=> 3-Dehydroquinate + Orthophosphate (R03083, EC 4.2.3.4). Catalysed by 3-dehydroquinate synthase: aroB (H5J24_09985).
* 3-Dehydroquinate <=> 3-Dehydroshikimate. 3-Dehydroquinate <=> 3-Dehydroshikimate + H2O (R03084, EC 4.2.1.10). Catalysed by 3-dehydroquinate dehydratase II: H5J24_20705.
* Shikimate => Shikimate 3-phosphate. ATP + Shikimate <=> ADP + Shikimate 3-phosphate (R02412, EC 2.7.1.71). Catalysed by shikimate kinase: H5J24_17925.
* L-Arogenate => L-Phenylalanine. L-Arogenate <=> L-Phenylalanine + H2O + CO2 (R00691, EC 4.2.1.51). Catalysed by prephenate dehydratase: pheA.
* Indoleglycerol phosphate <=> Indole. Indoleglycerol phosphate <=> Indole + D-Glyceraldehyde 3-phosphate (R02340, EC 4.2.1.20). Catalysed by tryptophan synthase alpha chain: H5J24_13895; tryptophan synthase beta chain: trpB.
* Indole => L-Tryptophan. L-Serine + Indole <=> L-Tryptophan + H2O (R00674, EC 4.2.1.20). Catalysed by tryptophan synthase alpha chain: H5J24_13895; tryptophan synthase beta chain: trpB.

## Modules complete in this genome
* Tryptophan biosynthesis, chorismate => tryptophan (M00023)
